Organism: Methanohalophilus mahii DSM 5219, genome GCF_000025865.1 (Euryarchaeota); 2 of 12 orthologous groups of one pathway present.

- RlmE, 23S rRNA U2552 (ribose-2'-O)-methylase RlmE/FtsJ (COG0293; EC 2.1.1.166): MMAH_RS02555 (WP_013036983.1, 264 aa)
- RlhA, 23S rRNA C2501 and tRNA U34 5'-hydroxylation protein RlhA/YrrN/YrrO (COG0826): MMAH_RS02500 (WP_013036972.1, 408 aa), MMAH_RS04090 (WP_013037275.1, 814 aa), MMAH_RS09460 (WP_013038332.1, 798 aa)
Not found in this genome: RlmF (COG3129), RlmH (COG1576), RlmJ (COG2961), RlmK (COG1092), RlmL (COG0116), RlmM (COG2933), RlmN (COG0820), RluA (COG0564), MrnC (COG1939), YhaM (COG3481)

Pathway or system: 23S rRNA modification.
